Organism: Eremomyces bilateralis CBS 781.70. Proteins placed by automatic annotation (unreviewed entries).

Other members. Genes: P152DRAFT_142525 (A0A6G1FW28)

Pathway: selenocysteinyl-tRNA(Sec) biosynthesis (aminoacyl-trna biosynthesis) in Eremomyces bilateralis CBS 781.70.
